Organism: Nonomuraea jiangxiensis. Proteins placed by automatic annotation (unreviewed entries).

Sub-pathway: glycine from L-serine
Step 1 of 1: glycine hydroxymethyltransferase (EC 2.1.2.1). Genes: glyA (SAMN05421869_102234, A0A1G8C9R8), glyA (SAMN05421869_111183, A0A1G8V5T4)
  (6R)-5,10-methylene-5,6,7,8-tetrahydrofolate + glycine + H2O = (6S)-5,6,7,8-tetrahydrofolate + L-serine [RHEA:15481]

Pathway: glycine biosynthesis (amino-acid biosynthesis) in Nonomuraea jiangxiensis.
